L-serine biosynthesis in Paenarthrobacter nitroguajacolicus

Class: Amino-acid biosynthesis. Proteins placed by automatic annotation (unreviewed entries).

Sub-pathway: L-serine from 3-phospho-D-glycerate
Step 1 of 3: phosphoglycerate dehydrogenase (EC 1.1.1.95); 2-oxoglutarate reductase (EC 1.1.1.399). Genes: FQP90_09635 (A0A558H291)
  (2R)-3-phosphoglycerate + NAD(+) = 3-phosphooxypyruvate + NADH + H(+) [RHEA:12641]
  (R)-2-hydroxyglutarate + NAD(+) = 2-oxoglutarate + NADH + H(+) [RHEA:49612]
Step 2 of 3: phosphoserine transaminase (EC 2.6.1.52). Genes: FQP90_01890 (A0A558HCR4)
  O-phospho-L-serine + 2-oxoglutarate = 3-phosphooxypyruvate + L-glutamate [RHEA:14329]
  4-(phosphooxy)-L-threonine + 2-oxoglutarate = (R)-3-hydroxy-2-oxo-4-phosphooxybutanoate + L-glutamate [RHEA:16573]
Step 3 of 3: phosphoserine phosphatase (EC 3.1.3.3). Genes: serB (FQP90_03035, A0A558HB60)
  O-phospho-L-serine + H2O = L-serine + phosphate [RHEA:21208]
  O-phospho-D-serine + H2O = D-serine + phosphate [RHEA:24873]
